Organism: Triticum urartu
Source: WheataCyc enzyme list, placed on PMN pathways by enzyme name (computationally predicted pathway/genome database)

Reaction steps:
1. (2S)-naringenin + dioxygen + NADPH => apigenin + NADP+ + 2 H2O (EC 1.14.13)
   no enzyme is linked to this step in the database
2. S-adenosyl-L-methionine + apigenin => S-adenosyl-L-homocysteine + genkwanin (EC 2.1.1)
   enzyme: apigenin 7-O-methyltransferase, encoded by TuG1812G0200004887.01, TuG1812G0200004888.01, TuG1812G0300000027.01, TuG1812G0300000639.01, TuG1812S0000662600.01, TuG1812G0300001538.01, TuG1812S0003328400.01, TuG1812G0400003938.01, TuG1812G0400003939.01, TuG1812G0300005596.01, TuG1812G0600004289.01, TuG1812G0600004303.01, TuG1812G0100000438.01, TuG1812G0700000965.01, TuG1812G0700000979.01, TuG1812G0700000980.01, TuG1812G0500005291.01, TuG1812G0400000712.01
3. genkwanin + dioxygen + NADPH + H+ => scutellarein 7-methyl ether + H2O + NADP+ (EC 1.14.13)
   no enzyme is linked to this step in the database
4. S-adenosyl-L-methionine + scutellarein 7-methyl ether => cirsimaritin + S-adenosyl-L-homocysteine + H+ (EC 2.1.1)
   no enzyme is linked to this step in the database
5. S-adenosyl-L-methionine + cirsimaritin => salvigenin + S-adenosyl-L-homocysteine + H+ (EC 2.1.1)
   no enzyme is linked to this step in the database
6. S-adenosyl-L-methionine + scutellarein 7-methyl ether => ladanein + S-adenosyl-L-homocysteine + H+ (EC 2.1.1)
   no enzyme is linked to this step in the database
   follows step 3
7. S-adenosyl-L-methionine + genkwanin => H+ + apigenin-7,4'-dimethyl ether + S-adenosyl-L-homocysteine (EC 2.1.1)
   no enzyme is linked to this step in the database
   follows step 2
8. apigenin-7,4'-dimethyl ether + dioxygen + NADPH + H+ => ladanein + H2O + NADP+ (EC 1.14.13)
   no enzyme is linked to this step in the database
9. S-adenosyl-L-methionine + ladanein => H+ + salvigenin + S-adenosyl-L-homocysteine (EC 2.1.1)
   no enzyme is linked to this step in the database
   follows step 6, 7

Genes (18): TuG1812G0200004887.01, TuG1812G0200004888.01, TuG1812G0300000027.01, TuG1812G0300000639.01, TuG1812S0000662600.01, TuG1812G0300001538.01, TuG1812S0003328400.01, TuG1812G0400003938.01, TuG1812G0400003939.01, TuG1812G0300005596.01, TuG1812G0600004289.01, TuG1812G0600004303.01, TuG1812G0100000438.01, TuG1812G0700000965.01, TuG1812G0700000979.01, TuG1812G0700000980.01, TuG1812G0500005291.01, TuG1812G0400000712.01

This is the pathway salvigenin biosynthesis

Identifier: PWY-7325
Pathway class: Flavone Biosynthesis
Linked pathways: naringenin -> flavonoid biosynthesis
Evidence in the reference record: computational

Summary (from the reference record of this pathway):
Salvigenin is a flavonoid found in sweet basil (Ocimum basilicum) and numerous other plant species [PMID 20804824, 21893325, 22923679]. Flavonoids are found throughout the plant kingdom where they play diverse and important physiological roles [PMID 21880658]. Many of these structurally diverse compounds also have an impact on human health and the enzymes involved in their production are attractive candidates for metabolic engineering [PMID 21732240]. Notably, salvigenin has neuroprotective effects, likely due to its antioxidant activity [PMID 22899171]. Flavone metabolism in basil appears to occur in complex manner. While apigenin appears to be a general precursor of this pathway multiple routes with varying orders of hydroxylation and methylation seem to be involved in the production of salvigenin [PMID 23184958]. A similar pattern is found in the downstream nevadensin biosynthesis pathway [PMID 23747095]. Both of these pathways take place in the peltate trichomes on basil leaves [PMID 23184958]. The pathway has been delineated based on the experimental approach of integrating biochemical, metabolic and transcript data which provide insights into substrate preferences for the various O-methyltransferases and metabolite fluxes within the metabolic network of salvigenin biosynthesis. The occurrence and availability of accumulating intermediates (genkwanin, apigenin-7,4'-dimethyl ether, ladanein, cirsimaritin and salvigenin) and key compounds such as apigenin and scutellarein 7-methyl ether obtained from metabolite profiles in connection with substrate affinities of 7-O (FOMT1+2), 6-O (FOMT4+6), and 4'-O-methyltransferases (FOMT3+5) directs the order of the metabolite decoration with methyl and hydroxyl groups in this pathway and indicates the most favorable biosynthetic route [PMID 22923679].
